Organism: Zea mays CML247
Source: MaizeGDB_E2P2_CML247 E2P2 pathway table (computationally predicted pathway/genome database)

Steps:
1. 2-amino-3-carboxymuconate-6-semialdehyde => quinolinate + H2O (spontaneous)
2. 5-phospho-α-D-ribose 1-diphosphate + quinolinate + 2 H+ => β-nicotinate D-ribonucleotide + diphosphate + CO2 (EC 2.4.2.19)
   enzyme: nicotinate-nucleotide diphosphorylase (carboxylating), encoded by Zm00023ab107640, Zm00023ab330290
3. β-nicotinate D-ribonucleotide + ATP + H+ => nicotinate adenine dinucleotide + diphosphate (EC 2.7.7.18)
   enzyme: nicotinate-nucleotide adenylyltransferase, encoded by Zm00023ab196880
4. ATP + nicotinate adenine dinucleotide + L-glutamine + H2O => H+ + L-glutamate + AMP + diphosphate + NAD+ (EC 6.3.5.1)
   enzyme: NAD(+) synthase (glutamine-hydrolyzing), encoded by Zm00023ab097940

Genes (4): Zm00023ab107640, Zm00023ab330290, Zm00023ab196880, Zm00023ab097940

Pathway name: NAD biosynthesis from 2-amino-3-carboxymuconate semialdehyde

Identifier: PWY-5653
Pathway class: NAD Biosynthesis
Linked pathways: 2-amino-3-carboxymuconate-6-semialdehyde -> L-tryptophan degradation to 2-amino-3-carboxymuconate semialdehyde
Evidence in the reference record: computational

Summary (from the reference record of this pathway):
This is the later portion of the pathway used in eukaryotes for de novo biosynthesis of NAD, which starts with the amino acid L-tryptophan. For the full pathway and more information, please see NAD biosynthesis II (from tryptophan).
